L-leucine biosynthesis in Pseudonocardia autotrophica

Class: Amino-acid biosynthesis. Proteins placed by automatic annotation (unreviewed entries).

Sub-pathway: L-leucine from 3-methyl-2-oxobutanoate
Step 1 of 4: 2-isopropylmalate synthase (EC 2.3.3.13). Genes: leuA (BG845_03438, A0A1Y2MWF3)
  3-methyl-2-oxobutanoate + acetyl-CoA + H2O = (2S)-2-isopropylmalate + CoA + H(+) [RHEA:21524]
Step 2 of 4: 3-isopropylmalate dehydratase (EC 4.2.1.33). Genes: leuD (BG845_00568, A0A1Y2N829), leuC (BG845_00567, A0A1Y2N8V4)
  (2R,3S)-3-isopropylmalate = (2S)-2-isopropylmalate [RHEA:32287]
Step 3 of 4: 3-isopropylmalate dehydrogenase (EC 1.1.1.85). Genes: leuB_1 (BG845_00559, A0A1Y2N838)
  (2R,3S)-3-isopropylmalate + NAD(+) = 4-methyl-2-oxopentanoate + CO2 + NADH [RHEA:32271]
Step 4 of 4: branched-chain-amino-acid transaminase (EC 2.6.1.42). Genes: ilvE (BG845_04738, A0A1Y2MQD5)
  L-leucine + 2-oxoglutarate = 4-methyl-2-oxopentanoate + L-glutamate [RHEA:18321]
  L-isoleucine + 2-oxoglutarate = (S)-3-methyl-2-oxopentanoate + L-glutamate [RHEA:24801]
  L-valine + 2-oxoglutarate = 3-methyl-2-oxobutanoate + L-glutamate [RHEA:24813]
